Protein translocation > nucleus > nucleocytoplasmic transport > cargo receptor activities > transport karyopherin (TNPO3)
Chara braunii, MapMan bin assignment (PLAZA 5.0)

Identifier: 23.5.1.2.15
Parent bin: Protein translocation > nucleus > nucleocytoplasmic transport > cargo receptor activities

Genes assigned to this bin (2):
- CBR_g24406
- CBR_g30317
